Glutathione metabolism in Encephalitozoon intestinalis ATCC 50506

Class: Sulfur metabolism. Proteins placed by automatic annotation (unreviewed entries).

Member: glutathione gamma-glutamate hydrolase (EC 3.4.19.13); gamma-glutamyltransferase (EC 2.3.2.2). Genes: Eint_051290 (E0S6Z0)
  an S-substituted glutathione + H2O = an S-substituted L-cysteinylglycine + L-glutamate [RHEA:59468]
  glutathione + H2O = L-cysteinylglycine + L-glutamate [RHEA:28807]
  an N-terminal (5-L-glutamyl)-[peptide] + an alpha-amino acid = 5-L-glutamyl amino acid + an N-terminal L-alpha-aminoacyl-[peptide] [RHEA:23904]
